Organism: Paenibacillus apii. Proteins placed by automatic annotation (unreviewed entries).

Sub-pathway: L-tryptophan from chorismate
Step 1 of 5: anthranilate synthase (EC 4.1.3.27). Genes: trpE (G5B47_03535, A0A6M1PDR8)
  chorismate + L-glutamine = anthranilate + pyruvate + L-glutamate + H(+) [RHEA:21732]
Step 2 of 5: anthranilate phosphoribosyltransferase (EC 2.4.2.18). Genes: trpD (G5B47_03530, A0A6M1PGK7)
  N-(5-phospho-beta-D-ribosyl)anthranilate + diphosphate = 5-phospho-alpha-D-ribose 1-diphosphate + anthranilate [RHEA:11768]
Step 3 of 5: phosphoribosylanthranilate isomerase (EC 5.3.1.24). Genes: trpF (G5B47_03520, A0A6M1PE90)
  N-(5-phospho-beta-D-ribosyl)anthranilate = 1-(2-carboxyphenylamino)-1-deoxy-D-ribulose 5-phosphate [RHEA:21540]
Step 4 of 5: indole-3-glycerol-phosphate synthase (EC 4.1.1.48). Genes: trpC (G5B47_03525, A0A6M1PE00)
  1-(2-carboxyphenylamino)-1-deoxy-D-ribulose 5-phosphate + H(+) = (1S,2R)-1-C-(indol-3-yl)glycerol 3-phosphate + CO2 + H2O [RHEA:23476]
Step 5 of 5: tryptophan synthase (EC 4.2.1.20). Genes: trpA (G5B47_05175, A0A6M1PEU8), trpB (G5B47_05170, A0A6M1PF66), trpA (G5B47_03510, A0A6M1PG28), trpB (G5B47_03515, A0A6M1PGS7)
  (1S,2R)-1-C-(indol-3-yl)glycerol 3-phosphate + L-serine = D-glyceraldehyde 3-phosphate + L-tryptophan + H2O [RHEA:10532]

Pathway: L-tryptophan biosynthesis (amino-acid biosynthesis) in Paenibacillus apii.
